Glycerophospholipid metabolism in Sulfurospirillum deleyianum DSM 6946

Class: Membrane lipid metabolism. Proteins placed by automatic annotation (unreviewed entries).

Member: glycerol-3-phosphate dehydrogenase [NAD(P)(+)] (EC 1.1.1.94); glycerol-3-phosphate dehydrogenase (NAD(+)) (EC 1.1.1.8). Genes: gpsA (Sdel_1130, D1B233)
  sn-glycerol 3-phosphate + NAD(+) = dihydroxyacetone phosphate + NADH + H(+) [RHEA:11092]
  sn-glycerol 3-phosphate + NADP(+) = dihydroxyacetone phosphate + NADPH + H(+) [RHEA:11096]
